L-isoleucine biosynthesis in Salmonella enterica subsp. enterica serovar Typhimurium str. 14028S

Class: Amino-acid biosynthesis. Proteins placed by automatic annotation (unreviewed entries).

Sub-pathway: 2-oxobutanoate from L-threonine
Step 1 of 1: threonine ammonia-lyase (EC 4.3.1.19). Genes: ilvA (STM14_4702, A0A0F6B969)
  L-threonine = 2-oxobutanoate + NH4(+) [RHEA:22108]

Sub-pathway: L-isoleucine from 2-oxobutanoate
Step 1 of 4: acetolactate synthase (EC 2.2.1.6). Genes: ilvI (STM14_0139, A0A0F6AWQ5), ilvH (STM14_0140, A0A0F6AWQ6), ilvN (STM14_4576, A0A0F6B8V5), ilvB (STM14_4577, A0A0F6B8V6), ilvG (STM14_4698, A0A0F6B965)
  2 pyruvate + H(+) = (2S)-2-acetolactate + CO2 [RHEA:25249]
Step 2 of 4: ketol-acid reductoisomerase (NADP(+)) (EC 1.1.1.86); ketol-acid reductoisomerase [NAD(P)(+)] (EC 1.1.1.383). Genes: ilvC (STM14_4706, A0A0F6B973)
  (2R)-2,3-dihydroxy-3-methylbutanoate + NADP(+) = (2S)-2-acetolactate + NADPH + H(+) [RHEA:22068]
  (2R,3R)-2,3-dihydroxy-3-methylpentanoate + NADP(+) = (S)-2-ethyl-2-hydroxy-3-oxobutanoate + NADPH + H(+) [RHEA:13493]
Step 3 of 4: dihydroxy-acid dehydratase (EC 4.2.1.9). Genes: ilvD (STM14_4701, A0A0F6B968)
  (2R)-2,3-dihydroxy-3-methylbutanoate = 3-methyl-2-oxobutanoate + H2O [RHEA:24809]
  (2R,3R)-2,3-dihydroxy-3-methylpentanoate = (S)-3-methyl-2-oxopentanoate + H2O [RHEA:27694]
Step 4 of 4: branched-chain-amino-acid transaminase (EC 2.6.1.42). Genes: ilvE (STM14_4700, A0A0F6B967)
  L-valine + 2-oxoglutarate = 3-methyl-2-oxobutanoate + L-glutamate [RHEA:24813]
  L-isoleucine + 2-oxoglutarate = (S)-3-methyl-2-oxopentanoate + L-glutamate [RHEA:24801]
  L-leucine + 2-oxoglutarate = 4-methyl-2-oxopentanoate + L-glutamate [RHEA:18321]
